Glycerol degradation via glycerol kinase pathway in Prunella himalayana

Class: Polyol metabolism. Proteins placed by automatic annotation (unreviewed entries).

Sub-pathway: sn-glycerol 3-phosphate from glycerol
Step 1 of 1: glycerol kinase (EC 2.7.1.30). Genes: Gk_0 (PRUHIM_R08549, A0A7K5QIJ1)
  glycerol + ATP = sn-glycerol 3-phosphate + ADP + H(+) [RHEA:21644]

Not placed at a step:
Other members. Genes: Gk_1 (PRUHIM_R13912, A0A7K5QLE1)
